MapMan bin: Chromatin organisation > DNA methylation > RNA-independent DNA methylation > DNA chromomethylase (CMT)
Species: Solanum tuberosum
Database: MapMan bin assignment (PLAZA 5.0)
Identifier: 12.5.2.4
Parent bin: Chromatin organisation > DNA methylation > RNA-independent DNA methylation

Genes assigned to this bin (2):
- PGSC0003DMG400004285
- PGSC0003DMG400018493
